A KEGG organism pathway
Organism: Luteibacter sp. E-22 (Prokaryotes > Bacteria > other Gammaproteobacteria > Luteibacter)
The steps and any description are KEGG's general ones. This genome's genes are matched to them by orthology.
Only part of this genome's gene assignments is listed here.

Reactions
Pantetheine 4'-phosphate <=> Dephospho-CoA. Dephospho-CoA + H2O <=> Pantetheine 4'-phosphate + AMP (R03036, EC 3.6.1.9). Catalysed by nucleoside triphosphate diphosphatase: mazG (ACN9M2_15055).

This pathway is Pantothenate and CoA biosynthesis - Luteibacter sp. E-22.
KEGG pathway luz00770
Class: Metabolism > Metabolism of cofactors and vitamins
